Organism: Brachypodium distachyon
Source: MapMan bin assignment (PLAZA 5.0)

Component COG1 (1):
LOC100844755

Component COG2 (1):
LOC100828570

Component COG3 (1):
- LOC100844392 (conserved oligomeric Golgi complex subunit 3)

Component COG4 (1):
- LOC100832161 (conserved oligomeric Golgi complex subunit 4)

Component COG5 (1):
LOC100843354

Component COG6 (1):
LOC100844711

Component COG7 (1):
- LOC100832310 (conserved oligomeric Golgi complex subunit 7)

Component COG8 (1):
- LOC100831973 (conserved oligomeric Golgi complex subunit 8)

MapMan bin: Vesicle trafficking > Golgi-ER retrograde trafficking > vesicle tethering > COG tethering complex
Identifier: 22.2.3.1
Parent bin: Vesicle trafficking > Golgi-ER retrograde trafficking > vesicle tethering
Child terms with annotated genes: Vesicle trafficking > Golgi-ER retrograde trafficking > vesicle tethering > COG tethering complex > component COG1 (1); Vesicle trafficking > Golgi-ER retrograde trafficking > vesicle tethering > COG tethering complex > component COG2 (1); Vesicle trafficking > Golgi-ER retrograde trafficking > vesicle tethering > COG tethering complex > component COG3 (1); Vesicle trafficking > Golgi-ER retrograde trafficking > vesicle tethering > COG tethering complex > component COG4 (1); Vesicle trafficking > Golgi-ER retrograde trafficking > vesicle tethering > COG tethering complex > component COG5 (1); Vesicle trafficking > Golgi-ER retrograde trafficking > vesicle tethering > COG tethering complex > component COG6 (1); Vesicle trafficking > Golgi-ER retrograde trafficking > vesicle tethering > COG tethering complex > component COG7 (1); Vesicle trafficking > Golgi-ER retrograde trafficking > vesicle tethering > COG tethering complex > component COG8 (1)
